superpathway of plastoquinol biosynthesis

Organism: Aquilegia coerulea
Source: AcoeruleaCyc enzyme list, placed on PMN pathways by enzyme name (computationally predicted pathway/genome database)

Identifier: PWY-5864
Synonyms: superpathway of plastoquinone biosynthesis
Pathway class: Plastoquinol Biosynthesis
Sub-pathways: 4-hydroxyphenylpyruvate biosynthesis; nonaprenyl diphosphate biosynthesis I; plastoquinol-9 biosynthesis I
Linked pathways: L-tyrosine -> L-tyrosine Biosynthesis; geranyl diphosphate -> geranyl diphosphate biosynthesis; (2E,6E)-farnesyl diphosphate -> trans, trans-farnesyl diphosphate biosynthesis; chorismate -> chorismate biosynthesis I
Evidence in the reference record: computational

Summary (from the reference record of this pathway):
Plastoquinone, like ubiquinone, is a benzoquinone electron carrier. Plastoquinone is a member of the photosynthetic electron transport chain and is also a cofactor involved in the desaturation of phytoene in the synthesis of carotenoid, a photosynthetic pigment. It is found in higher plants, cyanobacteria and red, brown and green algae. Plastoquinone was isolated originally in in 1946 from alfalfa, but wasn't identified at the time. It was rediscovered in 1959 and its structure described in the same year (see [PMID 7022156]). The committed step in plastoquinone biosynthesis is condensation of homogentisate (providing the aromatic head) and solanesyl pyrophosphate (providing the hydrophobic prenyl tail). An analogous reaction is found in the pathway for vitamin E biosynthesis. There is some indication that the pathway for plastoquinone biosynthesis in cyanobacteria may be different than that of plants. Inactivation of the cyanobacterial 4-hydroxyphenylpyruvate dioxygenase, which catalyzes the conversion of p-hydroxyphenylpyruvate to homogentisate, while abolishing tocopherol biosynthesis, had no effect on the synthesis of plastoquinone [PMID 12123828]. This finding suggests that plastoquinone may be synthesized in cyanobacteria by a different pathway. However, such an alternative pathway has not been described.

Reactions in order:
[4-hydroxyphenylpyruvate biosynthesis]
1. L-tyrosine + 2-oxoglutarate <=> 3-(4-hydroxyphenyl)pyruvate + L-glutamate (EC 2.6.1.1, 2.6.1.57, 2.6.1.5, 2.6.1.27; TYROSINE-AMINOTRANSFERASE-RXN)
   enzyme: tyrosine aminotransferase, encoded by Aqcoe3G275900, Aqcoe4G089000, Aqcoe3G274600, Aqcoe4G088900, Aqcoe7G196600, Aqcoe1G253900
[nonaprenyl diphosphate biosynthesis I]
2. geranyl diphosphate + 7 3-methylbut-3-en-1-yl diphosphate => all-trans-nonaprenyl diphosphate + 7 diphosphate (EC 2.5.1.84; TRANS-OCTAPRENYLTRANSTRANSFERASE-RXN)
   enzyme: solanesyl diphosphate synthase, encoded by Aqcoe1G198500
[plastoquinol-9 biosynthesis I]
3. 3-(4-hydroxyphenyl)pyruvate + dioxygen => CO2 + homogentisate (EC 1.13.11.27; 4-HYDROXYPHENYLPYRUVATE-DIOXYGENASE-RXN)
   enzyme: 4-hydroxyphenylpyruvate dioxygenase, encoded by Aqcoe4G125800, Aqcoe1G209600, Aqcoe1G209500
4. all-trans-nonaprenyl diphosphate + homogentisate + H+ => 2-methyl-6-all-trans-nonaprenyl-1,4-benzoquinol + CO2 + diphosphate (EC 2.5.1.117; RXN-2761)
   enzyme: homogentisate solanyltransferase, encoded by Aqcoe1G451200, Aqcoe2G132100, Aqcoe2G058400
5. S-adenosyl-L-methionine + 2-methyl-6-all-trans-nonaprenyl-1,4-benzoquinol => plastoquinol-9 + S-adenosyl-L-homocysteine + H+ (EC 2.1.1.295; RXN-2762)
   enzyme: 2-methyl-6-solanyl-1,4-benzoquinone methyltransferase, encoded by Aqcoe2G354900

Genes (14): Aqcoe3G275900, Aqcoe4G089000, Aqcoe3G274600, Aqcoe4G088900, Aqcoe7G196600, Aqcoe1G253900, Aqcoe1G198500, Aqcoe4G125800, Aqcoe1G209600, Aqcoe1G209500, Aqcoe1G451200, Aqcoe2G132100, Aqcoe2G058400, Aqcoe2G354900
